Organism: Brassica rapa FPsc
Source: Brapa_FPscCyc table of 20180702 (computationally predicted pathway/genome database)

Reaction steps:
1. formaldehyde + a tetrahydrofolate => a 5,10-methylenetetrahydrofolate + H2O (EC 2.1.2; spontaneous)
2. a 5,10-methylenetetrahydrofolate + NADP+ <=> a 5,10-methenyltetrahydrofolate + NADPH (EC 1.5.1.5)
   enzyme: methylenetetrahydrofolate dehydrogenase, encoded by Brara.C02784, Brara.C03407, Brara.D02353, Brara.E02858, Brara.I00037
3. a 5,10-methenyltetrahydrofolate + H2O <=> an N10-formyltetrahydrofolate + H+ (EC 3.5.4.9)
   enzyme: methenyltetrahydrofolate cyclohydrolase, encoded by Brara.C02784, Brara.C03407, Brara.D02353, Brara.E02858, Brara.I00037
4. an N10-formyltetrahydrofolate + H2O => a tetrahydrofolate + formate + H+ (EC 3.5.1.10)
   enzyme: formyltetrahydrofolate deformylase, encoded by Brara.A01817, Brara.F03546

Genes (7): Brara.C02784, Brara.C03407, Brara.D02353, Brara.E02858, Brara.I00037, Brara.A01817, Brara.F03546

Pathway name: formaldehyde oxidation VII (THF pathway)

Identifier: PWY-7909
Pathway class: Formaldehyde Oxidation
Linked pathways: formate -> formate assimilation into 5,10-methylenetetrahydrofolate -> formate oxidation to CO2
Evidence in the reference record: computational
